Organism: Agromyces fucosus. Proteins placed by automatic annotation (unreviewed entries).

Sub-pathway: L-homoserine from L-aspartate
Step 1 of 3: aspartate kinase (EC 2.7.2.4). Genes: ESP57_05255 (A0A4V1QTA2)
  L-aspartate + ATP = 4-phospho-L-aspartate + ADP [RHEA:23776]
Step 2 of 3: aspartate-semialdehyde dehydrogenase (EC 1.2.1.11). Genes: asd (ESP57_05250, A0A4Q2JSM2)
  L-aspartate 4-semialdehyde + phosphate + NADP(+) = 4-phospho-L-aspartate + NADPH + H(+) [RHEA:24284]
Step 3 of 3: homoserine dehydrogenase (EC 1.1.1.3). Genes: ESP57_16705 (A0A4Q2JKG3)
  L-homoserine + NAD(+) = L-aspartate 4-semialdehyde + NADH + H(+) [RHEA:15757]
  L-homoserine + NADP(+) = L-aspartate 4-semialdehyde + NADPH + H(+) [RHEA:15761]

Sub-pathway: L-methionine from L-homocysteine (MetE route)
Step 1 of 1: 5-methyltetrahydropteroyltriglutamate--homocysteine S-methyltransferase (EC 2.1.1.14). Genes: metE (ESP57_15655, A0A4Q2JIL8)
  5-methyltetrahydropteroyltri-L-glutamate + L-homocysteine = tetrahydropteroyltri-L-glutamate + L-methionine [RHEA:21196]

Sub-pathway: L-methionine from L-homocysteine (MetH route)
Step 1 of 1: methionine synthase (EC 2.1.1.13). Genes: metH (ESP57_00285, A0A4Q2JPV5)
  (6S)-5-methyl-5,6,7,8-tetrahydrofolate + L-homocysteine = (6S)-5,6,7,8-tetrahydrofolate + L-methionine [RHEA:11172]

Sub-pathway: O-acetyl-L-homoserine from L-homoserine
Step 1 of 1: homoserine O-acetyltransferase (EC 2.3.1.31). Genes: metXA (ESP57_16835, A0A4V1QRY9)
  L-homoserine + acetyl-CoA = O-acetyl-L-homoserine + CoA [RHEA:13701]

Pathway: L-methionine biosynthesis via de novo pathway (amino-acid biosynthesis) in Agromyces fucosus.
